One subsystem of EMBL GEMs Gordonia neofelifaecis NRRL B 59395, a genome-scale metabolic model of Gordonia neofelifaecis NRRL B 59395: 5 reactions and 4 genes.
The model file names no subsystems; reactions are grouped by the subsystem or pathway that their identifiers have in BiGG, VMH, KEGG or MetaCyc, so a group may be only a fragment of its pathway.

reaction | equation | compartment | EC | gene rule | PMID
Acetyl CoA C acyltransferase  decanoyl CoA | Acetyl-CoA + Decanoyl CoA <-> 3-Oxododecanoyl-CoA + Coenzyme A | cytosol | 2.3.1.16 | WP_009677805.1 | -
Acetyl CoA C acyltransferase  dodecanoyl CoA | Acetyl-CoA + Dodecanoyl CoA n C120CoA <-> 3-Oxotetradecanoyl-CoA + Coenzyme A | cytosol | - | WP_009677805.1 | -
Acyl CoA dehydrogenase  2 methylbutnoyl CoA | O2 + 2 2-Methylbutanoyl-CoA -> 2 H2O + 2 Trans-2-Methylbut-2-enoyl-CoA | cytosol | 1.3.99.2 | WP_009679674.1 or WP_009680874.1 | -
Acyl CoA dehydrogenase  decanoyl CoA | Nicotinamide adenine dinucleotide + Decanoyl CoA <-> Trans-Dec-2-enoyl-CoA + H+ + Nicotinamide adenine dinucleotide - reduced | cytosol | 1.1.1, 1.3.99.3 | WP_009678020.1 | -
Acyl CoA dehydrogenase  dodecanoyl CoA | Nicotinamide adenine dinucleotide + Dodecanoyl CoA n C120CoA <-> H+ + Nicotinamide adenine dinucleotide - reduced + Trans Dodec 2 enoyl CoA | cytosol | - | WP_009678020.1 | -

Subsystem: Lipids